MapMan bin: External stimuli response > light > UV-A/blue light > phototropin-mediated photoperception > phototropin signalling factor (RPT2)
Species: Manihot esculenta
Database: MapMan bin assignment (MapMan store resource 540)
Identifier: 26.1.2.2.4
Parent bin: External stimuli response > light > UV-A/blue light > phototropin-mediated photoperception

Genes assigned to this bin (1):
- LOC110609882 (root phototropism protein 2)
